Polypeptide chain elongation in Streptomyces qinzhouensis

Class: Protein biosynthesis. Proteins placed by automatic annotation (unreviewed entries).

Other members. Genes: efp (FQU76_04215, A0A5B8J7E7)
